Methylglyoxal degradation in Chytriomyces confervae

Class: Secondary metabolite metabolism. Proteins placed by automatic annotation (unreviewed entries).

Sub-pathway: (R)-lactate from methylglyoxal
Step 2 of 2: hydroxyacylglutathione hydrolase (EC 3.1.2.6). Genes: CcCBS67573_g07529 (A0A507EVD9), CcCBS67573_g06936 (A0A507F1B2)
  an S-(2-hydroxyacyl)glutathione + H2O = a 2-hydroxy carboxylate + glutathione + H(+) [RHEA:21864]
